Activation of pre-replication complex

Organism: Triticum turgidum
Source: Plant Reactome R-TTU-9645850

Inferred computationally, by protein orthology, from the curated rice pathway; names of forms and residue numbers follow that pathway's proteins.

Part of: G1/S transition

Steps in order:

1. Association of TOPBP1 with CDC45
Reaction: Homologues of CDC45 + Homologues of TOPBP1 => TOPBP1:CDC45
Takes place in: nucleoplasm
Where:
  Homologues of CDC45 = any of TRITD5Av1G108570, TRITD4Av1G155910, TRITD5Bv1G090310
  Homologues of TOPBP1 = any of TRITD6Av1G026310, TRITD6Bv1G039460
  TOPBP1:CDC45 = complex of Homologues of CDC45, Homologues of TOPBP1
Followed by: step 2

2. Recruitment of CDC45
Reaction: MCM10:active pre-RC + TOPBP1:CDC45 [nucleoplasm] => MCM10:active pre-RC:CDC45:TOPBP1 [nucleoplasm]
Where:
  MCM10:active pre-RC = complex of MCM2-7, origin of replication, Homologues of MCM10, ORC1-6
  MCM2-7 = complex of Homologues of MCM2, Homologues of MCM3, Homologues of MCM4, Homologues of MCM5, Homologues of MCM6, Homologues of MCM7
  Homologues of MCM2 = any of TRITD1Av1G166850, TRITD1Bv1G152670
  Homologues of MCM3 = any of TRITD1Av1G182090, TRITD1Bv1G169200
  Homologues of MCM4 = any of TRITD3Av1G121510, TRITD3Bv1G104340
  Homologues of MCM5 = any of TRITD6Bv1G208050, TRITD6Av1G212160
  Homologues of MCM6 = any of TRITD1Bv1G068400, TRITD1Av1G064200
  Homologues of MCM7 = any of TRITD5Bv1G044340, TRITD5Av1G047420
  Homologues of MCM10 = any of TRITD5Av1G185910, TRITD5Bv1G175620
  ORC1-6 = complex of Homologues of ORC1, Homologues of ORC2, Homologues of ORC3, Homologues of ORC4, Homologues of ORC5, Homologues of ORC6
  Homologues of ORC1 = any of TRITD7Bv1G021460, TRITD7Av1G047600
  Homologues of ORC2 = any of TRITD4Av1G000650, TRITD4Bv1G174450
  Homologues of ORC3 = any of TRITD7Bv1G050460, TRITD7Av1G074840
  Homologues of ORC4 = any of TRITD3Av1G176650, TRITD3Bv1G158410
  Homologues of ORC5 = any of TRITD5Av1G206200, TRITD5Bv1G202460
  Homologues of ORC6 = any of TRITD5Bv1G132360, TRITD5Av1G142700, TRITD2Av1G047110, TRITD2Bv1G060560
  MCM10:active pre-RC:CDC45:TOPBP1 = complex of TOPBP1:CDC45, MCM10:active pre-RC
Followed by: step 3

3. Association of RPA proteins with Pre-RC at origin
Reaction: MCM10:active pre-RC:CDC45:TOPBP1 + RPA-B + RPA-C => MCM10:active pre-RC:CDC45:TOPBP1:RPA-BC
Takes place in: nucleoplasm
Where:
  RPA-B = complex of Homologues of RPA1B, Homologues of RPA2A, Ghost homologue of RPA3
  Homologues of RPA1B = any of TRITD4Av1G021300, TRITD4Bv1G148680
  Homologues of RPA2A = any of TRITD6Av1G224960, TRITD6Bv1G225080
  RPA-C = complex of Ghost homologue of RPA3, Homologues of RPA1C, Homologues of RPA2C
  Homologues of RPA1C = any of TRITD1Bv1G007700, TRITD1Av1G042780, TRITD1Av1G006420, TRITD1Bv1G046960, TRITD1Av1G031620, TRITD1Bv1G040390
  Homologues of RPA2C = any of TRITD7Bv1G182330, TRITD7Av1G232930
  MCM10:active pre-RC:CDC45:TOPBP1:RPA-BC = complex of MCM10:active pre-RC:CDC45:TOPBP1, RPA-B, RPA-C
Followed by: step 5, step 4

4. Binding of DNA polymerase epsilon at origin
Reaction: origin of replication + POLE => POLE:origin complex
Takes place in: nucleoplasm
Positive regulators: MCM10:active pre-RC:CDC45:TOPBP1:RPA-BC
Where:
  POLE = complex of Ghost homologue of POLE1, Homologues of POLE2
  Homologues of POLE2 = any of TRITD3Bv1G047830, TRITD3Av1G038870
  POLE:origin complex = complex of POLE, origin of replication
Followed by: step 5

5. Binding of DNA polymerase alpha:primase at origin
Reaction: DNA polymerase alpha:primase + POLE:origin complex => DNA polymerase alpha:primase:POLE:origin complex
Takes place in: nucleoplasm
Where:
  DNA polymerase alpha:primase = complex of Homologues of POLA1, Homologues of POLA2, Homologues of POLA3, Ghost homologue of POLA4
  Homologues of POLA1 = any of TRITD3Bv1G213520, TRITD0Uv1G090310, TRITD3Av1G226790
  Homologues of POLA2 = any of TRITD7Bv1G190480, TRITD7Av1G241380
  Homologues of POLA3 = any of TRITD2Av1G169260, TRITD2Bv1G140780
  DNA polymerase alpha:primase:POLE:origin complex = complex of Homologues of POLA1, Homologues of POLA2, Homologues of POLA3, Ghost homologue of POLA4, 2 Ghost homologue of POLE1, Ghost homologue of POLE2, Homologues of POLE2, origin of replication
Leads on, in another pathway, to: Synthesis of 6-10 nucelotide RNA primer at origin (in DNA replication Initiation)

6. Displacement of CDC6 from pre-replication complex
Reaction: Pre-RC => Origin:ORC:MCM2-7 + Homologues of CDC6
Takes place in: nucleoplasm
Where:
  Pre-RC = complex of 2 MCM2-7, ORC1-6, Homologues of CDC6
  Homologues of CDC6 = any of TRITD3Bv1G207910, TRITD3Av1G221800
  Origin:ORC:MCM2-7 = complex of 2 MCM2-7, Origin of replication:ORC1-6
  Origin of replication:ORC1-6 = complex of ORC1-6, origin of replication
Follows, from another pathway: Loading of MCM2-7 (in Assembly of pre-replication complex)
Followed by: step 7

7. Association of MCM10 with pre-replication complex
Reaction: Origin:ORC:MCM2-7 [nucleoplasm] + Homologues of MCM10 [nucleoplasm] => MCM10:active pre-RC

Participating genes (56): TRITD0Uv1G090310, TRITD1Av1G006420, TRITD1Av1G031620, TRITD1Av1G042780, TRITD1Av1G064200, TRITD1Av1G166850, TRITD1Av1G182090, TRITD1Bv1G007700, TRITD1Bv1G040390, TRITD1Bv1G046960, TRITD1Bv1G068400, TRITD1Bv1G152670, TRITD1Bv1G169200, TRITD2Av1G047110, TRITD2Av1G169260, TRITD2Bv1G060560, TRITD2Bv1G140780, TRITD3Av1G038870, TRITD3Av1G121510, TRITD3Av1G176650, TRITD3Av1G221800, TRITD3Av1G226790, TRITD3Bv1G047830, TRITD3Bv1G104340, TRITD3Bv1G158410, TRITD3Bv1G207910, TRITD3Bv1G213520, TRITD4Av1G000650, TRITD4Av1G021300, TRITD4Av1G155910, TRITD4Bv1G148680, TRITD4Bv1G174450, TRITD5Av1G047420, TRITD5Av1G108570, TRITD5Av1G142700, TRITD5Av1G185910, TRITD5Av1G206200, TRITD5Bv1G044340, TRITD5Bv1G090310, TRITD5Bv1G132360, TRITD5Bv1G175620, TRITD5Bv1G202460, TRITD6Av1G026310, TRITD6Av1G212160, TRITD6Av1G224960, TRITD6Bv1G039460, TRITD6Bv1G208050, TRITD6Bv1G225080, TRITD7Av1G047600, TRITD7Av1G074840, TRITD7Av1G232930, TRITD7Av1G241380, TRITD7Bv1G021460, TRITD7Bv1G050460, TRITD7Bv1G182330, TRITD7Bv1G190480